L-phenylalanine biosynthesis in Cryptosporangium aurantiacum

Class: Amino-acid biosynthesis. Proteins placed by automatic annotation (unreviewed entries).

Sub-pathway: phenylpyruvate from prephenate
Step 1 of 1: prephenate dehydratase (EC 4.2.1.51). Genes: pheA (SAMN05443668_1312, A0A1M7RNP4)
  prephenate + H(+) = 3-phenylpyruvate + CO2 + H2O [RHEA:21648]
